One subsystem of Path2Models BMID000000141102, a genome-scale metabolic model of Pelotomaculum thermopropionicum (strain DSM 13744 / JCM 10971 / SI): 2 reactions and 1 gene.
The model assigns no subsystems; reactions are grouped by the KEGG pathway of their KEGG reaction, so a group may be only a fragment of its pathway. Arrows are two-way because the pipeline did not curate directions.

1. Plasmenylethanolamine ethanolamine phosphohydrolase, EC 3.1.4.3
   H(+) + phosphoethanolamine + 1-O-(alk-1-enyl)-2-O-acylglycerol ⇌ 1-(alk-1-enyl)-2-acyl-sn-glycero-3-phosphoethanolamine + H2O  (intracellular)
   Genes: PTH_1370
   KEGG R07381

2. R07384, EC 2.7.8.1
   H(+) + 1-(alk-1-enyl)-2-acyl-sn-glycero-3-phosphoethanolamine + CMP ⇌ 1-O-(alk-1-enyl)-2-O-acylglycerol + CDP-ethanolamine(1-)  (intracellular)
   Genes: PTH_1370
   KEGG R07384

Subsystem: Ether lipid metabolism